Organism: Pelosinus fermentans B4. Proteins placed by automatic annotation (unreviewed entries).

Sub-pathway: L-methionine from S-methyl-5-thio-alpha-D-ribose 1-phosphate
Step 1 of 6: S-methyl-5-thioribose-1-phosphate isomerase (EC 5.3.1.23). Genes: mtnA (FB4_3429, I8RJB7)
  5-(methylsulfanyl)-alpha-D-ribose 1-phosphate = 5-(methylsulfanyl)-D-ribulose 1-phosphate [RHEA:19989]

Pathway: L-methionine biosynthesis via salvage pathway (amino-acid biosynthesis) in Pelosinus fermentans B4.
